# Various types of N-glycan biosynthesis - Leptopilina heterotoma
KEGG pathway lht00513
Organism: Leptopilina heterotoma (Eukaryotes > Animals > Insects > Hymenoptera)
The steps and any description are KEGG's general ones. This genome's genes are matched to them by orthology.
Only part of this genome's gene assignments is listed here.
Class: Metabolism > Glycan biosynthesis and metabolism

[Reactions]
- (Glc)3 (GlcNAc)2 (Man)9 (PP-Dol)1 + Protein asparagine => Dolichyl diphosphate + (Glc)3 (GlcNAc)2 (Man)9 (Asn)1. Protein asparagine + G00008 <=> Dolichyl diphosphate + G00009 (R05976, EC 2.4.99.18). Catalysed by dolichyl-diphosphooligosaccharide---protein glycosyltransferase subunit 4: 122506933; dolichyl-diphosphooligosaccharide---protein glycosyltransferase: Stt3B (122504470), Stt3A (122505743); dolichyl-diphosphooligosaccharide---protein glycosyltransferase subunit 1 (ribophorin I): Rpn1 (122507792); dolichyl-diphosphooligosaccharide---protein glycosyltransferase subunit 2 (ribophorin II): OstDelta (122508212); dolichyl-diphosphooligosaccharide---protein glycosyltransferase subunit DAD1/OST2: Dad1 (122499274); dolichyl-diphosphooligosaccharide---protein glycosyltransferase subunit DDOST/WBP1: Ost48 (122501376); dolichyl-diphosphooligosaccharide---protein glycosyltransferase subunit MAGT1/TUSC3: Ostgamma (122501564); oligosaccharyltransferase complex subunit OSTC: 122510403; transmembrane protein 258: kud (122503442); dolichyl-diphosphooligosaccharide--protein glycosyltransferase subunit KCP2: 122504361.
- (GlcNAc)2 (Man)9 (Asn)1 => (GlcNAc)2 (Man)8 (Asn)1. H2O + G00011 <=> D-Mannose + G10694 (R06722, EC 3.2.1.209). Catalysed by endoplasmic reticulum Man9GlcNAc2 1,2-alpha-mannosidase: alpha-Man-Ib (122499091).
- (GlcNAc)2 (Man)8 (Asn)1 => (GlcNAc)2 (Man)5 (Asn)1. G10694 + 3 H2O <=> G00012 + 3 D-Mannose (R12479, EC 3.2.1.113). Catalysed by mannosyl-oligosaccharide alpha-1,2-mannosidase: alpha-Man-Ia (122503429).
- (GlcNAc)2 (Man)5 (Asn)1 => (GlcNAc)3 (Man)5 (Asn)1. UDP-N-acetyl-D-glucosamine + G00012 <=> UDP + G00013 (R05983, EC 2.4.1.101). Catalysed by alpha-1,3-mannosyl-glycoprotein beta-1,2-N-acetylglucosaminyltransferase: Mgat1 (122506739).
- (GlcNAc)3 (Man)5 (Asn)1 => (GlcNAc)3 (Man)3 (Asn)1. G00013 + 2 H2O <=> G00014 + 2 alpha-D-Mannose (R05984, EC 3.2.1.114). Catalysed by alpha-mannosidase II: alpha-Man-IIa (122504425).
- (GlcNAc)3 (Man)3 (Asn)1 => (GlcNAc)4 (Man)3 (Asn)1. UDP-N-acetyl-D-glucosamine + G00014 <=> UDP + G00015 (R05985, EC 2.4.1.143). Catalysed by alpha-1,6-mannosyl-glycoprotein beta-1,2-N-acetylglucosaminyltransferase: Mgat2 (122511348).
- (GlcNAc)4 (Man)3 (Asn)1 => Core fucose. GDP-L-fucose + G00015 <=> GDP + Core fucose (R05988, EC 2.4.1.68). Catalysed by glycoprotein 6-alpha-L-fucosyltransferase: FucT6 (122501209).
- (GlcNAc)4 (Man)3 (Xyl)1 (Asn)1 => (GlcNAc)4 (LFuc)1 (Man)3 (Xyl)1 (Asn)1. GDP-L-fucose + G00179 <=> GDP + G13056 (R09318, EC 2.4.1.214). Catalysed by glycoprotein 3-alpha-L-fucosyltransferase: FucTA (122506464).
- (GlcNAc)3 (Man)3 (Asn)1 => (GlcNAc)3 (LFuc)1 (Man)3 (Asn)1. GDP-L-fucose + G00014 <=> GDP + G10770 (R09319, EC 2.4.1.68). Catalysed by glycoprotein 6-alpha-L-fucosyltransferase: FucT6.
- (Gal)1 (GlcNAc)3 (LFuc)1 (Man)3 (Asn)1 => (Gal)1 (GlcNAc)2 (LFuc)1 (Man)3 (Asn)1. G13057 + H2O <=> N-Acetyl-D-glucosamine + G13058 (R09323, EC 3.2.1.52). Catalysed by hexosaminidase: 122501375, 122512756.
- (GlcNAc)3 (LFuc)1 (Man)3 (Asn)1 => (GlcNAc)3 (LFuc)2 (Man)3. GDP-L-fucose + G10770 <=> GDP + G05477 (R11318, EC 2.4.1.214). Catalysed by glycoprotein 3-alpha-L-fucosyltransferase: FucTA.
- (GlcNAc)3 (LFuc)2 (Man)3 => (GlcNAc)2 (LFuc)2 (Man)3 (Asn)1. G05477 + H2O <=> G10920 + N-Acetyl-D-glucosamine (R11317, EC 3.2.1.52). Catalysed by beta-hexosaminidase Fdl: fdl (122509903).
- UDP-N-acetyl-D-glucosamine + N-Acetyl-D-glucosaminyldiphosphodolichol <=> UDP + N,N'-Chitobiosyldiphosphodolichol (R05970, EC 2.4.1.141). Catalysed by beta-1,4-N-acetylglucosaminyltransferase: Alg13 (122499600).
- GDP-D-mannose + N,N'-Chitobiosyldiphosphodolichol <=> GDP + G00003 (R05972, EC 2.4.1.142). Catalysed by beta-1,4-mannosyltransferase: Alg1 (122499555).
- GDP-D-mannose + G00003 <=> GDP + G00004 (R05973, EC 2.4.1.132). Catalysed by alpha-1,3/alpha-1,6-mannosyltransferase: Alg2 (122499322).
- UDP-N-acetyl-D-glucosamine + G00015 <=> UDP + G00020 (R05987, EC 2.4.1.145). Catalysed by alpha-1,3-mannosylglycoprotein beta-1,4-N-acetylglucosaminyltransferase A/B: Mgat4a (122511047).
- G00005 + GDP-D-mannose <=> G10526 + GDP (R06127, EC 2.4.1.131). Catalysed by alpha-1,2-mannosyltransferase: Alg11 (122511021).
- G10526 + GDP-D-mannose <=> G00006 + GDP (R06128, EC 2.4.1.131). Catalysed by alpha-1,2-mannosyltransferase: Alg11.
- GDP-D-mannose + G00004 <=> GDP + G00005 (R06238, EC 2.4.1.257). Catalysed by alpha-1,3/alpha-1,6-mannosyltransferase: Alg2.
- Dolichyl phosphate D-mannose + G00006 <=> Dolichyl phosphate + G10595 (R06258, EC 2.4.1.258). Catalysed by alpha-1,3-mannosyltransferase: Alg3 (122504968).
- Dolichyl phosphate D-mannose + G10597 <=> Dolichyl phosphate + G00007 (R06261, EC 2.4.1.261). Catalysed by alpha-1,2-mannosyltransferase: Alg9 (122497612).

[Interactions and regulation (reference wiring, genes placed by orthology)]
- alpha-Man-Ib is linked to alpha-Man-Ia (relation type not given).
- alpha-Man-Ia is linked to Mgat1 (relation type not given).
- Mgat1 is linked to alpha-Man-IIa (relation type not given).
- alpha-Man-IIa is linked to Mgat2 (relation type not given).
- FucTA is linked to Hexo1/122504357 [HEXA_B]/122512762 [HEXA_B] (relation type not given).

[Other genes on the map]
- Hexo1 (122502331): chitooligosaccharidolytic beta-N-acetylglucosaminidase [K12373; EC 3.2.1.52]
- 122504357: beta-hexosaminidase subunit beta-like [K12373; EC 3.2.1.52]
- 122512762: chitooligosaccharidolytic beta-N-acetylglucosaminidase [K12373; EC 3.2.1.52]

[Modules complete in this genome]
- N-glycosylation by oligosaccharyltransferase (M00072)
